Organism: Digitaria exilis
Source: MapMan bin assignment (PLAZA 5.0)

Genes assigned to this bin (11):
Dexi2A01G0002110, Dexi2B01G0002080, Dexi3A01G0002850, Dexi3A01G0002860, Dexi3B01G0002910, Dexi3B01G0002920, Dexi4A01G0018200, Dexi8A01G0002910, Dexi8B01G0002590, Dexi9A01G0042280, Dexi9B01G0041430

MapMan bin: Phytohormone action > signalling peptides > NCRP (non-cysteine-rich-peptide) category > phytosulfokine activity > pythosulfokine precursor polypeptide (PSK)
Identifier: 11.10.1.2.1
Parent bin: Phytohormone action > signalling peptides > NCRP (non-cysteine-rich-peptide) category > phytosulfokine activity
